One subsystem of Gut microbiome atlas model msp_1560, a genome-scale metabolic model of unclassified Muribaculaceae (metagenomic species pangenome msp_1560): 4 reactions.
The model file names no subsystems; reactions are grouped by the subsystem or pathway that their identifiers have in BiGG, VMH, KEGG or MetaCyc, so a group may be only a fragment of its pathway.

1. Acetyl-CoA:1-alkyl-sn-glycero-3-phosphate 2-O-acetyltransferase, EC 2.3.1.51
   Acyl-CoA + 1-Alkyl-sn-glycero-3-phosphate → CoA + 2-Acyl-1-alkyl-sn-glycero-3-phosphate  (cytosol)

2. 1-Alkyl-2-acyl-sn-glycero-3-phosphate phosphohydrolase, EC 3.1.3.4
   H2O + 2-Acyl-1-alkyl-sn-glycero-3-phosphate → Phosphate + H+ + 1-Alkyl-2-acylglycerol  (cytosol)

3. Plasmenylethanolamine 2-acylhydrolase, EC 3.1.1.4
   H2O + Plasmenylethanolamine → Carboxylic acid + H+ + 1-Alkenylglycerophosphoethanolamine  (cytosol)

4. Plasmanylcholine 2-acylhydrolase, EC 3.1.1.4
   H2O + 1-Radyl-2-acyl-sn-glycero-3-phosphocholine → Carboxylic acid + H+ + 1-Alkyl-sn-glycero-3-phosphocholine  (cytosol)

Subsystem: Ether lipid metabolism